L-valine degradation in Lasius niger

Class: Amino-acid degradation. Proteins placed by automatic annotation (unreviewed entries).

Member: 3-hydroxyisobutyryl-CoA hydrolase (EC 3.1.2.4). Genes: RF55_6583 (A0A0J7KSM8)
  3-hydroxy-2-methylpropanoyl-CoA + H2O = 3-hydroxy-2-methylpropanoate + CoA + H(+) [RHEA:20888]
